Organism: Legionella nautarum. Proteins placed by automatic annotation (unreviewed entries).

Sub-pathway: D-ribose 5-phosphate from D-ribulose 5-phosphate (non-oxidative stage)
Step 1 of 1: ribose-5-phosphate isomerase (EC 5.3.1.6). Genes: rpiA (Lnau_0589, A0A0W0X212)
  aldehydo-D-ribose 5-phosphate = D-ribulose 5-phosphate [RHEA:14657]

Pathway: pentose phosphate pathway (carbohydrate degradation) in Legionella nautarum.
